Organism: Hordeum vulgare
Source: MapMan bin assignment (PLAZA 5.0)

Protein kinase (1):
Horvu_MOREX_1H01G506000

Protein kinase (1):
Horvu_MOREX_1H01G445500

Phosphatase (1):
Horvu_MOREX_3H01G291900

Phosphatase (1):
Horvu_MOREX_3H01G111900

MapMan bin: Photosynthesis > photophosphorylation > photosystem II > photosynthetic acclimation > regulatory phosphorylation
Identifier: 1.1.1.5.1
Parent bin: Photosynthesis > photophosphorylation > photosystem II > photosynthetic acclimation
Child terms with annotated genes: Photosynthesis > photophosphorylation > photosystem II > photosynthetic acclimation > regulatory phosphorylation > protein kinase (STN7) (1); Photosynthesis > photophosphorylation > photosystem II > photosynthetic acclimation > regulatory phosphorylation > protein kinase (STN8) (1); Photosynthesis > photophosphorylation > photosystem II > photosynthetic acclimation > regulatory phosphorylation > phosphatase (PPH1/TAP38) (1); Photosynthesis > photophosphorylation > photosystem II > photosynthetic acclimation > regulatory phosphorylation > phosphatase (PBCP) (1)
